Chromatin organisation > post-translational histone modification > PRC1 bifunctional histone ubiquitination and methylation reader complex > core components > modification reader component LHP1
Lactuca sativa, MapMan bin assignment (PLAZA 5.0)

Identifier: 12.3.6.1.4
Parent bin: Chromatin organisation > post-translational histone modification > PRC1 bifunctional histone ubiquitination and methylation reader complex > core components

Genes assigned to this bin (2):
- Lsat_1_v5_gn_1_89600
- Lsat_1_v5_gn_7_34101
